Organism: Homo sapiens

Predicted complexes listed under this subunit:
CCDC91, [this subunit], ANGPTL3 [hu.MAP3]
LDOC1, CXCL2, CXCL3, TMEM135, FAM194C, [this subunit], PLEKHG1, ANGPTL3 [hu.MAP3]

Subunit: BIRC6